# Lipopolysaccharide biosynthesis - Cytobacillus spongiae
KEGG pathway cspg00540
Organism: Cytobacillus spongiae (Prokaryotes > Bacteria > Bacilli > Cytobacillus)
Derived from the reference map by orthology, which does not show that the pathway is active here.
Class: Metabolism > Glycan biosynthesis and metabolism

Lipopolysaccharide (LPS) is the major component of the outer membrane of Gram-negative bacteria consisting of three domains: a hydrophobic anchor called lipid A, a non-repeating core oligosaccharide (OS) and a repetitive glycan polymer called O-antigen or O-polysaccharide (O-PS). The enzymes for the biosynthesis of lipid A are well conserved among Gram-negative bacterial species. The core OS connecting lipid A with O-antigen is divided into inner and outer parts. Five core types, K-12 and R1-R4, are identified in Escherichia coli, with the common inner part composed of Kdo (ketodeoxyoctulosonic acid) and Hep (heptose) residues and the outer part made of various sugar residues. O-antigen is the most variable part used for serotyping of pathogenic Escherichia coli, where about 170 types are known. All three domains are involved in toxicity, pathogenicity, antimicrobial resistance and other activities.

## Reactions
  D-glycero-beta-D-manno-Heptose 1,7-bisphosphate => D-glycero-beta-D-manno-Heptose 1-phosphate. D-glycero-beta-D-manno-Heptose 1,7-bisphosphate + H2O <=> D-glycero-beta-D-manno-Heptose 1-phosphate + Orthophosphate (R05647, EC 3.1.3.82). Catalysed by D-glycero-D-manno-heptose 1,7-bisphosphate phosphatase: LS684_23115, LS684_05320.
  D-glycero-alpha-D-manno-Heptose 1,7-bisphosphate => D-glycero-alpha-D-manno-Heptose 1-phosphate. D-glycero-alpha-D-manno-Heptose 1,7-bisphosphate + H2O <=> D-glycero-alpha-D-manno-Heptose 1-phosphate + Orthophosphate (R09771, EC 3.1.3.83). Catalysed by D-glycero-D-manno-heptose 1,7-bisphosphate phosphatase: LS684_23115, LS684_05320.

## Compounds on the reference map, across all species
UDP-N-acetyl-alpha-D-glucosamine; D-Ribulose 5-phosphate; Acyl-carrier protein; D-Arabinose 5-phosphate; 3-Deoxy-D-manno-octulosonate; Octadecanoyl-[acyl-carrier protein]; CMP-3-deoxy-D-manno-octulosonate; 3-Deoxy-D-manno-octulosonate 8-phosphate; UDP-2,3-bis(3-hydroxytetradecanoyl)glucosamine; UDP-3-O-(3-hydroxytetradecanoyl)-N-acetylglucosamine; Lipid X; 2,3,2'3'-Tetrakis(3-hydroxytetradecanoyl)-D-glucosaminyl-1,6-beta-D-glucosamine 1,4'-bisphosphate; Lipid A disaccharide; Dodecanoyl-[acyl-carrier protein]; Sedoheptulose 7-phosphate; Tetradecanoyl-[acp]; UDP-3-O-(3-hydroxytetradecanoyl)-D-glucosamine; 3-Deoxy-D-manno-octulosonyl-lipid IV(A); KDO2-lipid IVA; KDO2-lipid A; Lauroyl-KDO2-lipid IV(A); ADP-D-glycero-beta-D-manno-heptose; ADP-L-glycero-beta-D-manno-heptose; D-glycero-beta-D-manno-Heptose 7-phosphate; D-glycero-beta-D-manno-Heptose 1-phosphate; D-glycero-beta-D-manno-Heptose 1,7-bisphosphate; 4-O-Phospho-alpha-Kdo-(2->6)-lipid IVA; D-glycero-alpha-D-manno-Heptose 7-phosphate; D-glycero-alpha-D-manno-Heptose 1,7-bisphosphate; D-glycero-alpha-D-manno-Heptose 1-phosphate; GDP-D-glycero-alpha-D-manno-heptose; Lipid IIA; alpha-Kdo-(2->4)-alpha-Kdo-(2->6)-[4-P-L-Ara4N]-lipid A; (9Z)-Hexadec-9-enoyl-KDO2-lipid IV(A); KDO2-lipid A 1-diphosphate; PEtN-KDO2-lipid A; KDO2-lipid A 1-(2-aminoethyl diphosphate); KDO2-lipid A 1,4'-bis(2-aminoethyl diphosphate); Lipid IVB; Deacyl-lipid IVB; Deacyl-lipid IVA; H. pylori KDO2-lipid A; Palmitoleoyl-myristoyl-KDO2-lipid A; 3'-O-Deacylated KDO2-lipid A; C16-KDO2-lipid A; 1-Dephospho-KDO2-lipid A; 1-PEtN-KDO2-lipid A; 1-PEtN-KDO-lipid A; 4'-Dephosphorylated 1-PEtN-KDO-lipid A; H. pylori KDO-lipid A; Stearoyl-KDO2-lipid IVA; Lipid IIB; (S)-2-Hydroxymyristate-modified lipid A; H. pylori KDO2-lipid IVA

## Related pathways
  Pentose phosphate pathway; Amino sugar and nucleotide sugar metabolism
